Phytohormones > auxin > synthesis > indole-3-acetamide (IAM) pathway > indole-3-acetamide hydrolase
Arabidopsis thaliana, MapMan bin assignment (Mercator4 X4, Ensembl Plants 39)

Identifier: 11.2.1.2.1
Parent bin: Phytohormones > auxin > synthesis > indole-3-acetamide (IAM) pathway

Genes assigned to this bin (1):
- AMI1 (amidase 1)
